2-carboxy-1,4-naphthoquinol biosynthesis in Ectocarpus crouaniorum
Subsystem of 16bestgem Ectocarpus crouaniorum 2c MALE, a genome-scale metabolic model of Ectocarpus crouaniorum. It holds 6 reactions and 7 genes.

1. Chorismate hydroxymutase
   chorismate <=> isochorismate  (cytosol)
   Genes: (E_crouaniorum_2c_M_contig36_10841_1) or (E_crouaniorum_2c_M_contig5_13885_1) or (E_crouaniorum_2c_M_contig2_5174_1)

2. 2-succinyl-5-enolpyruvyl-6-hydroxy-3-cyclohexene-1-carboxylate
   H+ + isochorismate + 2-oxoglutarate => 2-succinyl-5-enolpyruvoyl-6-hydroxy-3-cyclohexene-1-carboxylate + CO2  (cytosol)
   Genes: E_crouaniorum_2c_M_contig36_10841_1

3. 2-succinyl-6-hydroxy-2,4-cyclohexadiene-1-carboxylate synthase
   2-succinyl-5-enolpyruvoyl-6-hydroxy-3-cyclohexene-1-carboxylate => (1R,6R)-6-hydroxy-2-succinylcyclohexa-2,4-diene-1-carboxylate + pyruvate  (cytosol)
   Genes: E_crouaniorum_2c_M_contig36_10841_1

4. O-succinylbenzoate-CoA synthase
   (1R,6R)-6-hydroxy-2-succinylcyclohexa-2,4-diene-1-carboxylate => 2-succinylbenzoate + H2O  (cytosol)
   Genes: E_crouaniorum_2c_M_contig36_10841_1

5. O-Succinylbenzoate:CoA ligase (AMP-forming)
   2-succinylbenzoate + coenzyme A + ATP => 4-(2'-carboxyphenyl)-4-oxobutyryl-CoA + AMP + diphosphate  (cytosol)
   Genes: E_crouaniorum_2c_M_contig4_12086_1

6. rxn05024
   H+ + 4-(2'-carboxyphenyl)-4-oxobutyryl-CoA => 1,4-dihydroxy-2-naphthoyl-CoA + H2O  (cytosol)
   Genes: (E_crouaniorum_2c_M_contig28_8261_1) or (E_crouaniorum_2c_M_contig19_4586_1 and E_crouaniorum_2c_M_contig19_4585_1)

Genes: E_crouaniorum_2c_M_contig36_10841_1, E_crouaniorum_2c_M_contig5_13885_1, E_crouaniorum_2c_M_contig2_5174_1, E_crouaniorum_2c_M_contig28_8261_1, E_crouaniorum_2c_M_contig19_4586_1, E_crouaniorum_2c_M_contig19_4585_1, E_crouaniorum_2c_M_contig4_12086_1